One subsystem of EMBL GEMs Xanthomonas campestris pv campestris str ATCC 33913, a genome-scale metabolic model of Xanthomonas campestris pv campestris str ATCC 33913: 11 reactions and 11 genes.
The model file names no subsystems; reactions are grouped by the subsystem or pathway that their identifiers have in BiGG, VMH, KEGG or MetaCyc, so a group may be only a fragment of its pathway.

- 2-Amino-4-hydroxy-6-(erythro-1,2,3-trihydroxypropyl)dihydropteridine triphosphate + 3 H2O => Dihydroneopterin + 2 H+ + 3 Phosphate in the cytosol. Alkaline phosphatase  Dihydroneopterin (EC 3.1.3.1), encoded by NP_637945.1.
- 7,8-Dihydrofolate + NADP+ <=> NADPH + Folate in the cytosol. Dihydrofolate reductase, encoded by NP_636179.1.
- Glycolaldehyde + H2O + NAD+ => Glycolate + 2 H+ + NADH in the cytosol. Glycolaldehyde dehydrogenase (EC 1.2.1.21), encoded by NP_636200.1.
- ATP + 2 Amino 4 hydroxy 6 hydroxymethyl 7 8 dihydropteridine => AMP + H+ + 2 Amino 4 hydroxy 6 hydroxymethyl 7 8 dihydropteridine diphosphate in the cytosol. 2-amino-4-hydroxy-6-hydroxymethyldihydropteridine diphosphokinase, encoded by NP_637133.1 or NP_638779.1.
- 4-Aminobenzoate + 2 Amino 4 hydroxy 6 hydroxymethyl 7 8 dihydropteridine diphosphate => Dihydropteroate + Diphosphate in the cytosol. Dihydropteroate synthase (EC 2.5.1.15), encoded by NP_637084.1 or NP_638779.1.
- 5,10-Methylenetetrahydrofolate + NADP+ <=> 5,10-Methenyltetrahydrofolate + NADPH in the cytosol. Methylenetetrahydrofolate dehydrogenase (NADP) (EC 1.5.1.5), encoded by NP_637541.1.
- H2O + 5,10-Methenyltetrahydrofolate <=> 10-Formyltetrahydrofolate + H+ in the cytosol. Methenyltetrahydrofolate cyclohydrolase (EC 3.5.4.9), encoded by NP_637541.1.
- 10-Formyltetrahydrofolate + H2O => Formate + H+ + 5,6,7,8-Tetrahydrofolate in the cytosol. Formyltetrahydrofolate deformylase (EC 3.5.1.10), encoded by NP_635705.1.
- H2O + 5,10-Methenyltetrahydrofolate => 5-Formyltetrahydrofolate + H+ in the cytosol. Tetrahydrofolate aminomethyltransferase (EC 2.1.2.10), encoded by NP_636082.1.
- 5-Formyltetrahydrofolate + H+ => H2O + 5,10-Methenyltetrahydrofolate in the cytosol. Aminomethyltransferase (EC 2.1.2.10), encoded by NP_638609.1.
- 2 H+ + 5,10-Methylenetetrahydrofolate + NADPH => 5-Methyltetrahydrofolate + NADP+ in the cytosol. 5 10 methylenetetrahydrofolatereductase  NADPH (EC 1.5.1.20), encoded by NP_636130.1.

Genes: NP_637945.1, NP_636179.1, NP_637084.1, NP_638779.1, NP_638609.1, NP_635705.1, NP_636200.1, NP_637133.1, NP_637541.1, NP_636130.1, NP_636082.1

Subsystem: Folate Metabolism